Path2Models BMID000000141967: Fatty acid biosynthesis
Organism: Aedes aegypti
46 reactions and 23 genes.
The model assigns no subsystems; reactions are grouped by the KEGG pathway of their KEGG reaction, so a group may be only a fragment of its pathway. Arrows are two-way because the pipeline did not curate directions.

reaction | equation | compartment | EC | gene rule | PMID
Hexadecanoyl-[acyl-carrier protein:malonyl-CoA C-acyltransferase(decarboxylating, oxoacyl- and enoyl-reducing and thioester-hydrolysing) | H(+) + trans-Hexadec-2-enoyl-[acp] + NADPH ⇌ NADP(+) + palmitoyl-[acyl-carrier protein] | intracellular | 1.3.1.10, 2.3.1.85 | AaeL_AAEL001194 or AaeL_AAEL002204 or AaeL_AAEL002228 or AaeL_AAEL002237 or AaeL_AAEL008160 | -
R07762 | CO(2) + 3-Oxostearoyl-[acp] + holo-[acyl-carrier protein] ⇌ carboxyacetyl-[acyl-carrier protein] + palmitoyl-[acyl-carrier protein] | intracellular | 2.3.1.179, 2.3.1.199, 2.3.1.41 | AaeL_AAEL002113 | -
Oleoyl-[acyl-carrier protein] hydrolase | H2O + palmitoyl-[acyl-carrier protein] ⇌ H(+) + palmitate + holo-[acyl-carrier protein] | intracellular | 2.3.1.85, 3.1.2.14 | AaeL_AAEL001194 or AaeL_AAEL002204 or AaeL_AAEL002228 or AaeL_AAEL002237 or AaeL_AAEL008160 | -
R08159 | H2O + myristoyl-[acyl-carrier protein] ⇌ H(+) + myristate + holo-[acyl-carrier protein] | intracellular | 3.1.2.14 | AaeL_AAEL001194 or AaeL_AAEL002204 or AaeL_AAEL002228 or AaeL_AAEL002237 or AaeL_AAEL008160 | -
Tetradecanoyl-[acyl-carrier protein]:malonyl-[acyl-carrier-protein] C-acyltransferase (decarboxylating) | CO(2) + 3-oxopalmitoyl-[acyl-carrier protein] + holo-[acyl-carrier protein] ⇌ carboxyacetyl-[acyl-carrier protein] + myristoyl-[acyl-carrier protein] | intracellular | 2.3.1.179, 2.3.1.180, 2.3.1.41, 2.3.1.85, 2.3.1.86 | AaeL_AAEL002113 or AaeL_AAEL001194 or AaeL_AAEL002204 or AaeL_AAEL002228 or AaeL_AAEL002237 or AaeL_AAEL008160 | -
dodecanoyl-[acyl-carrier-protein]:malonyl-[acyl-carrier-protein] C-acyltransferase (decarboxylating) | CO(2) + 3-Oxotetradecanoyl-[acp] + holo-[acyl-carrier protein] ⇌ carboxyacetyl-[acyl-carrier protein] + a dodecanoyl-[acp] | intracellular | 2.3.1.179, 2.3.1.180, 2.3.1.41, 2.3.1.85, 2.3.1.86 | AaeL_AAEL002113 or AaeL_AAEL001194 or AaeL_AAEL002204 or AaeL_AAEL002228 or AaeL_AAEL002237 or AaeL_AAEL008160 | -
Dodecanoyl-[acyl-carrier protein]: malonyl-CoA C-acyltransferase(decarboxylating, oxoacyl- and enoyl-reducing and thioester-hydrolysing) | H(+) + trans-Dodec-2-enoyl-[acp] + NADPH ⇌ NADP(+) + a dodecanoyl-[acp] | intracellular | 1.3.1.10, 2.3.1.85 | AaeL_AAEL001194 or AaeL_AAEL002204 or AaeL_AAEL002228 or AaeL_AAEL002237 or AaeL_AAEL008160 | -
Dodecanoyl-[acyl-carrier protein]:malonyl-CoA C-acyltransferase(decarboxylating, oxoacyl- and enoyl-reducing) | H(+) + NADH(2-) + trans-Dodec-2-enoyl-[acp] ⇌ a dodecanoyl-[acp] + NAD(+) | intracellular | 1.3.1.9, 2.3.1.86 | AaeL_AAEL001194 or AaeL_AAEL002204 or AaeL_AAEL002228 or AaeL_AAEL002237 or AaeL_AAEL008160 | -
R07765 | H(+) + NADH(2-) + (2E)-Octadecenoyl-[acp] ⇌ Octadecanoyl-[acyl-carrier protein] + NAD(+) | intracellular | 1.3.1.93 | AaeL_AAEL008740 | -
Acyl-[acyl-carrier-protein],hydrogen-donor:oxygen oxidoreductase | Oleoyl-[acyl-carrier protein] + 2 H2O + an oxidized electron acceptor ⇌ Octadecanoyl-[acyl-carrier protein] + AH2 + dioxygen | intracellular | 1.14.19.2 | AaeL_AAEL003203 or AaeL_AAEL003611 or AaeL_AAEL003622 or AaeL_AAEL003645 or AaeL_AAEL007213 | -
Hexadecanoyl-[acyl-carrier protein]:malonyl-CoA C-acyltransferase(decarboxylating, oxoacyl- and enoyl-reducing) | H(+) + NADH(2-) + trans-Hexadec-2-enoyl-[acp] ⇌ NAD(+) + palmitoyl-[acyl-carrier protein] | intracellular | 1.3.1.9, 2.3.1.86 | AaeL_AAEL001194 or AaeL_AAEL002204 or AaeL_AAEL002228 or AaeL_AAEL002237 or AaeL_AAEL008160 | -
Tetradecanoyl-[acyl-carrier protein]:malonyl-CoA C-acyltransferase(decarboxylating, oxoacyl- and enoyl-reducing) | H(+) + NADH(2-) + trans-Tetradec-2-enoyl-[acp] ⇌ myristoyl-[acyl-carrier protein] + NAD(+) | intracellular | 1.3.1.9, 2.3.1.86 | AaeL_AAEL001194 or AaeL_AAEL002204 or AaeL_AAEL002228 or AaeL_AAEL002237 or AaeL_AAEL008160 | -
Tetradecanoyl-[acyl-carrier protein]:malonyl-CoA C-acyltransferase(decarboxylating, oxoacyl- and enoyl-reducing and thioester-hydrolysing) | H(+) + trans-Tetradec-2-enoyl-[acp] + NADPH ⇌ NADP(+) + myristoyl-[acyl-carrier protein] | intracellular | 1.3.1.10, 2.3.1.85 | AaeL_AAEL001194 or AaeL_AAEL002204 or AaeL_AAEL002228 or AaeL_AAEL002237 or AaeL_AAEL008160 | -
(3R)-3-Hydroxypalmitoyl-[acyl-carrier-protein]:NADP+ oxidoreductase | H(+) + 3-oxopalmitoyl-[acyl-carrier protein] + NADPH ⇌ (3R)-3-Hydroxypalmitoyl-[acyl-carrier protein] + NADP(+) | intracellular | 1.1.1.100, 2.3.1.85, 2.3.1.86 | AaeL_AAEL001194 or AaeL_AAEL002204 or AaeL_AAEL002228 or AaeL_AAEL002237 or AaeL_AAEL008160 | -
(3R)-3-Hydroxypalmitoyl-[acyl-carrier-protein] hydro-lyase | H2O + trans-Hexadec-2-enoyl-[acp] ⇌ (3R)-3-Hydroxypalmitoyl-[acyl-carrier protein] | intracellular | 2.3.1.85, 2.3.1.86, 4.2.1.59, 4.2.1.61 | AaeL_AAEL001194 or AaeL_AAEL002204 or AaeL_AAEL002228 or AaeL_AAEL002237 or AaeL_AAEL008160 | -
(3R)-3-Hydroxytetradecanoyl-[acyl-carrier-protein]:NADP+ oxidoreductase | H(+) + 3-Oxotetradecanoyl-[acp] + NADPH ⇌ (3R)-3-Hydroxytetradecanoyl-[acyl-carrier protein] + NADP(+) | intracellular | 1.1.1.100, 2.3.1.85, 2.3.1.86 | AaeL_AAEL001194 or AaeL_AAEL002204 or AaeL_AAEL002228 or AaeL_AAEL002237 or AaeL_AAEL008160 | -
(3R)-3-Hydroxypalmitoyl-[acyl-carrier-protein] hydro-lyase | H2O + trans-Tetradec-2-enoyl-[acp] ⇌ (3R)-3-Hydroxytetradecanoyl-[acyl-carrier protein] | intracellular | 2.3.1.85, 2.3.1.86, 4.2.1.59, 4.2.1.61 | AaeL_AAEL001194 or AaeL_AAEL002204 or AaeL_AAEL002228 or AaeL_AAEL002237 or AaeL_AAEL008160 | -
(3R)-3-Hydroxydodecanoyl-[acyl-carrier-protein]:NADP+ oxidoreductase | H(+) + 3-Oxododecanoyl-[acp] + NADPH ⇌ (R)-3-Hydroxydodecanoyl-[acp] + NADP(+) | intracellular | 1.1.1.100, 2.3.1.85, 2.3.1.86 | AaeL_AAEL001194 or AaeL_AAEL002204 or AaeL_AAEL002228 or AaeL_AAEL002237 or AaeL_AAEL008160 | -
(3R)-3-Hydroxybutanoyl-[acyl-carrier-protein] hydro-lyase | H2O + trans-Dodec-2-enoyl-[acp] ⇌ (R)-3-Hydroxydodecanoyl-[acp] | intracellular | 2.3.1.85, 2.3.1.86, 4.2.1.58, 4.2.1.59, 4.2.1.60, 4.2.1.61 | AaeL_AAEL001194 or AaeL_AAEL002204 or AaeL_AAEL002228 or AaeL_AAEL002237 or AaeL_AAEL008160 | -
Decanoyl-[acyl-carrier protein]:malonyl-CoA C-acyltransferase(decarboxylating, oxoacyl- and enoyl-reducing and thioester-hydrolysing) | H(+) + trans-Dec-2-enoyl-[acp] + NADPH ⇌ decanoyl-[acyl-carrier protein] + NADP(+) | intracellular | 1.3.1.10, 2.3.1.85 | AaeL_AAEL001194 or AaeL_AAEL002204 or AaeL_AAEL002228 or AaeL_AAEL002237 or AaeL_AAEL008160 | -
Decanoyl-[acyl-carrier protein]:malonyl-[acyl-carrier-protein] C-acyltransferase (decarboxylating) | CO(2) + 3-Oxododecanoyl-[acp] + holo-[acyl-carrier protein] ⇌ decanoyl-[acyl-carrier protein] + carboxyacetyl-[acyl-carrier protein] | intracellular | 2.3.1.179, 2.3.1.180, 2.3.1.41, 2.3.1.85, 2.3.1.86 | AaeL_AAEL002113 or AaeL_AAEL001194 or AaeL_AAEL002204 or AaeL_AAEL002228 or AaeL_AAEL002237 or AaeL_AAEL008160 | -
Decanoyl-[acyl-carrier protein]:malonyl-CoA C-acyltransferase(decarboxylating, oxoacyl- and enoyl-reducing) | H(+) + NADH(2-) + trans-Dec-2-enoyl-[acp] ⇌ decanoyl-[acyl-carrier protein] + NAD(+) | intracellular | 1.3.1.9, 2.3.1.86 | AaeL_AAEL001194 or AaeL_AAEL002204 or AaeL_AAEL002228 or AaeL_AAEL002237 or AaeL_AAEL008160 | -
Octanoyl-[acyl-carrier protein]:malonyl-CoA C-acyltransferase(decarboxylating, oxoacyl- and enoyl-reducing) | H(+) + NADH(2-) + trans-Oct-2-enoyl-[acp] ⇌ NAD(+) + octanoyl-[acyl-carrier protein] | intracellular | 1.3.1.9, 2.3.1.86 | AaeL_AAEL001194 or AaeL_AAEL002204 or AaeL_AAEL002228 or AaeL_AAEL002237 or AaeL_AAEL008160 | -
Hexanoyl-[acyl-carrier protein]:malonyl-CoA C-acyltransferase(decarboxylating, oxoacyl- and enoyl-reducing) | H(+) + NADH(2-) + trans-Hex-2-enoyl-[acp] ⇌ Hexanoyl-[acp] + NAD(+) | intracellular | 1.3.1.9, 2.3.1.86 | AaeL_AAEL001194 or AaeL_AAEL002204 or AaeL_AAEL002228 or AaeL_AAEL002237 or AaeL_AAEL008160 | -
hexanoyl-[acyl-carrier protein]:malonyl-[acyl-carrier-protein] C-acyltransferase (decarboxylating) | CO(2) + 3-Oxooctanoyl-[acp] + holo-[acyl-carrier protein] ⇌ carboxyacetyl-[acyl-carrier protein] + Hexanoyl-[acp] | intracellular | 2.3.1.179, 2.3.1.180, 2.3.1.41, 2.3.1.85, 2.3.1.86 | AaeL_AAEL002113 or AaeL_AAEL001194 or AaeL_AAEL002204 or AaeL_AAEL002228 or AaeL_AAEL002237 or AaeL_AAEL008160 | -
Hexanoyl-[acyl-carrier protein]:oxoacyl- and enoyl-reducing and thioester-hydrolysing) | H(+) + trans-Hex-2-enoyl-[acp] + NADPH ⇌ Hexanoyl-[acp] + NADP(+) | intracellular | 1.3.1.10, 2.3.1.85 | AaeL_AAEL001194 or AaeL_AAEL002204 or AaeL_AAEL002228 or AaeL_AAEL002237 or AaeL_AAEL008160 | -
(3R)-3-Hydroxydecanoyl-[acyl-carrier-protein]:NADP+ oxidoreductase | H(+) + 3-Oxodecanoyl-[acp] + NADPH ⇌ (3R)-3-Hydroxydecanoyl-[acyl-carrier protein] + NADP(+) | intracellular | 1.1.1.100, 2.3.1.85, 2.3.1.86 | AaeL_AAEL001194 or AaeL_AAEL002204 or AaeL_AAEL002228 or AaeL_AAEL002237 or AaeL_AAEL008160 | -
(3R)-3-Hydroxybutanoyl-[acyl-carrier-protein] hydro-lyase | H2O + trans-Dec-2-enoyl-[acp] ⇌ (3R)-3-Hydroxydecanoyl-[acyl-carrier protein] | intracellular | 2.3.1.85, 2.3.1.86, 4.2.1.58, 4.2.1.59, 4.2.1.60, 4.2.1.61 | AaeL_AAEL001194 or AaeL_AAEL002204 or AaeL_AAEL002228 or AaeL_AAEL002237 or AaeL_AAEL008160 | -
Octanoyl-[acyl-carrier protein]:malonyl-CoA C-acyltransferase(decarboxylating, oxoacyl- and enoyl-reducing and thioester-hydrolysing) | H(+) + trans-Oct-2-enoyl-[acp] + NADPH ⇌ NADP(+) + octanoyl-[acyl-carrier protein] | intracellular | 1.3.1.10, 2.3.1.85 | AaeL_AAEL001194 or AaeL_AAEL002204 or AaeL_AAEL002228 or AaeL_AAEL002237 or AaeL_AAEL008160 | -
(3R)-3-Hydroxyoctanoyl-[acyl-carrier-protein]:NADP+ oxidoreductase | H(+) + 3-Oxooctanoyl-[acp] + NADPH ⇌ (3R)-3-Hydroxyoctanoyl-[acyl-carrier protein] + NADP(+) | intracellular | 1.1.1.100, 2.3.1.85, 2.3.1.86 | AaeL_AAEL001194 or AaeL_AAEL002204 or AaeL_AAEL002228 or AaeL_AAEL002237 or AaeL_AAEL008160 | -
(3R)-3-Hydroxybutanoyl-[acyl-carrier-protein] hydro-lyase | H2O + trans-Oct-2-enoyl-[acp] ⇌ (3R)-3-Hydroxyoctanoyl-[acyl-carrier protein] | intracellular | 2.3.1.85, 2.3.1.86, 4.2.1.58, 4.2.1.59, 4.2.1.61 | AaeL_AAEL001194 or AaeL_AAEL002204 or AaeL_AAEL002228 or AaeL_AAEL002237 or AaeL_AAEL008160 | -
(3R)-3-Hydroxyhexanoyl-[acyl-carrier-protein]:NADP+ oxidoreductase | H(+) + 3-Oxohexanoyl-[acp] + NADPH ⇌ (R)-3-Hydroxyhexanoyl-[acp] + NADP(+) | intracellular | 1.1.1.100, 2.3.1.85, 2.3.1.86 | AaeL_AAEL001194 or AaeL_AAEL002204 or AaeL_AAEL002228 or AaeL_AAEL002237 or AaeL_AAEL008160 | -
(3R)-3-Hydroxybutanoyl-[acyl-carrier-protein] hydro-lyase | H2O + trans-Hex-2-enoyl-[acp] ⇌ (R)-3-Hydroxyhexanoyl-[acp] | intracellular | 2.3.1.85, 2.3.1.86, 4.2.1.58, 4.2.1.59 | AaeL_AAEL001194 or AaeL_AAEL002204 or AaeL_AAEL002228 or AaeL_AAEL002237 or AaeL_AAEL008160 | -
Butyryl-[acyl-carrier protein]:malonyl-CoA C-acyltransferase(decarboxylating, oxoacyl- and enoyl-reducing and thioester-hydrolysing) | H(+) + But-2-enoyl-[acyl-carrier protein] + NADPH ⇌ Butyryl-[acp] + NADP(+) | intracellular | 1.3.1.10 | AaeL_AAEL001194 or AaeL_AAEL002204 or AaeL_AAEL002228 or AaeL_AAEL002237 or AaeL_AAEL008160 | -
butyryl-[acyl-carrier protein]:malonyl-[acyl-carrier-protein] C-acyltransferase (decarboxylating) | CO(2) + 3-Oxohexanoyl-[acp] + holo-[acyl-carrier protein] ⇌ carboxyacetyl-[acyl-carrier protein] + Butyryl-[acp] | intracellular | 2.3.1.179, 2.3.1.180, 2.3.1.41, 2.3.1.85, 2.3.1.86 | AaeL_AAEL002113 or AaeL_AAEL001194 or AaeL_AAEL002204 or AaeL_AAEL002228 or AaeL_AAEL002237 or AaeL_AAEL008160 | -
Butyryl-[acyl-carrier protein]:malonyl-CoA C-acyltransferase(decarboxylating, oxoacyl- and enoyl-reducing) | H(+) + NADH(2-) + But-2-enoyl-[acyl-carrier protein] ⇌ Butyryl-[acp] + NAD(+) | intracellular | 1.3.1.9, 2.3.1.86 | AaeL_AAEL001194 or AaeL_AAEL002204 or AaeL_AAEL002228 or AaeL_AAEL002237 or AaeL_AAEL008160 | -
Octanoyl-[acyl-carrier protein]:malonyl-[acyl-carrier-protein] C-acyltransferase (decarboxylating) | CO(2) + 3-Oxodecanoyl-[acp] + holo-[acyl-carrier protein] ⇌ carboxyacetyl-[acyl-carrier protein] + octanoyl-[acyl-carrier protein] | intracellular | 2.3.1.179, 2.3.1.180, 2.3.1.41, 2.3.1.85, 2.3.1.86 | AaeL_AAEL002113 or AaeL_AAEL001194 or AaeL_AAEL002204 or AaeL_AAEL002228 or AaeL_AAEL002237 or AaeL_AAEL008160 | -
Acyl-[acyl-carrier-protein]:malonyl-[acyl-carrier-protein] C-acyltransferase (decarboxylating) | acetyl-[acyl-carrier protein] + carboxyacetyl-[acyl-carrier protein] ⇌ acetoacetyl-[acyl-carrier protein] + CO(2) + holo-[acyl-carrier protein] | intracellular | 2.3.1.179, 2.3.1.180, 2.3.1.41, 2.3.1.85, 2.3.1.86 | AaeL_AAEL001194 or AaeL_AAEL002204 or AaeL_AAEL002228 or AaeL_AAEL002237 or AaeL_AAEL008160 or AaeL_AAEL002113 | -
Malonyl-CoA:[acyl-carrier-protein] S-malonyltransferase | CoA + carboxyacetyl-[acyl-carrier protein] ⇌ malonyl-CoA(5-) + holo-[acyl-carrier protein] | intracellular | 2.3.1.0, 2.3.1.39, 2.3.1.85, 2.3.1.86 | AaeL_AAEL002069 or AaeL_AAEL001194 or AaeL_AAEL002204 or AaeL_AAEL002228 or AaeL_AAEL002237 or AaeL_AAEL008160 | -
acetyl-CoA:[acyl-carrier-protein] S-acetyltransferase | CoA + acetyl-[acyl-carrier protein] ⇌ acetyl-CoA(4-) + holo-[acyl-carrier protein] | intracellular | 2.3.1.179, 2.3.1.180, 2.3.1.38, 2.3.1.41, 2.3.1.85, 2.3.1.86 | AaeL_AAEL001194 or AaeL_AAEL002204 or AaeL_AAEL002228 or AaeL_AAEL002237 or AaeL_AAEL008160 | -
Acetyl-CoA:carbon-dioxide ligase (ADP-forming) | H(+) + malonyl-CoA(5-) + ADP + phosphate ⇌ acetyl-CoA(4-) + ATP + bicarbonate | intracellular | 6.4.1.2 | AaeL_AAEL006307 | -
(3R)-3-Hydroxybutanoyl-[acyl-carrier protein]:NADP+ oxidoreductase | H(+) + acetoacetyl-[acyl-carrier protein] + NADPH ⇌ NADP(+) + (3R)-3-Hydroxybutanoyl-[acyl-carrier protein] | intracellular | 1.1.1.100, 2.3.1.85, 2.3.1.86 | AaeL_AAEL001194 or AaeL_AAEL002204 or AaeL_AAEL002228 or AaeL_AAEL002237 or AaeL_AAEL008160 | -
(3R)-3-Hydroxybutanoyl-[acyl-carrier-protein] hydro-lyase | H2O + But-2-enoyl-[acyl-carrier protein] ⇌ (3R)-3-Hydroxybutanoyl-[acyl-carrier protein] | intracellular | 4.2.1.58, 4.2.1.59 | AaeL_AAEL001194 or AaeL_AAEL002204 or AaeL_AAEL002228 or AaeL_AAEL002237 or AaeL_AAEL008160 | -
R07763 | H(+) + 3-Oxostearoyl-[acp] + NADPH ⇌ 3-Hydroxyoctadecanoyl-[acp] + NADP(+) | intracellular | 1.1.1.100 | AaeL_AAEL009634 | -
R07764 | H2O + (2E)-Octadecenoyl-[acp] ⇌ 3-Hydroxyoctadecanoyl-[acp] | intracellular | 4.2.1.134 | AaeL_AAEL005065 or AaeL_AAEL005223 or AaeL_AAEL005229 | -
Palmitate:CoA ligase (AMP-forming) | diphosphate(3-) + AMP + palmitoyl-CoA ⇌ palmitate + CoA + ATP | intracellular | 6.2.1.12, 6.2.1.3 | AaeL_AAEL005740 or AaeL_AAEL009232 or AaeL_AAEL010991 or AaeL_AAEL001235 or AaeL_AAEL015038 | -

Genes: AaeL_AAEL001194, AaeL_AAEL002204, AaeL_AAEL002228, AaeL_AAEL002237, AaeL_AAEL008160, AaeL_AAEL002113, AaeL_AAEL002069, AaeL_AAEL005740, AaeL_AAEL009232, AaeL_AAEL010991, AaeL_AAEL001235, AaeL_AAEL015038, AaeL_AAEL006307, AaeL_AAEL009634, AaeL_AAEL005065, AaeL_AAEL005223, AaeL_AAEL005229, AaeL_AAEL008740, AaeL_AAEL003203, AaeL_AAEL003611, AaeL_AAEL003622, AaeL_AAEL003645, AaeL_AAEL007213